Murein Recycling in Avibacterium paragallinarum JF4211
Subsystem of EMBL GEMs Avibacterium paragallinarum JF4211, a genome-scale metabolic model of Avibacterium paragallinarum JF4211. It holds 27 reactions and 18 genes.
The model file names no subsystems; reactions are grouped by the subsystem or pathway that their identifiers have in BiGG, VMH, KEGG or MetaCyc, so a group may be only a fragment of its pathway.

1. L-alanyl-gamma-L-glutamate peptidase, EC 3.4.13.18
   L-alanine-L-glutamate + H2O → L-Alanine + L-Glutamate  (cytosol)
   Genes: WP_017806686.1

2. Murein D,D-endopeptidase (murein3px4p) (periplasm)
   H2O + Two disacharide linked murein units, tripeptide crosslinked tetrapeptide (A2pm->D-ala) (middle of chain) → Two linked disacharide tetrapeptide and tripeptide murein units (uncrosslinked, middle of chain)  (periplasm)
   Genes: WP_017805786.1

3. Murein lytic transglycosylase (murein4p3p) (periplasm)
   Two linked disacharide tetrapeptide and tripeptide murein units (uncrosslinked, middle of chain) → N-Acetyl-D-glucosamine(anhydrous)N-Acetylmuramyl-tripeptide + N-Acetyl-D-glucosamine(anhydrous)N-Acetylmuramyl-tetrapeptide  (periplasm)
   Genes: WP_017805893.1 or WP_017806285.1 or WP_021723798.1 or WP_026138517.1

4. N-Acetyl-D-glucosamine(anhydrous)N-Acetylmuramyl-tripeptide amidase (periplasm)
   N-Acetyl-D-glucosamine(anhydrous)N-Acetylmuramyl-tripeptide + H2O → L-alanine-D-glutamate-meso-2,6-diaminoheptanedioate + N-Acetyl-D-glucosamine(anhydrous)N-Acetylmuramic acid  (periplasm)
   Genes: WP_017805876.1

5. GlcNAc-anhMurNAc transport in via proton symport (periplasm)
   N-Acetyl-D-glucosamine(anhydrous)N-Acetylmuramic acid [periplasm] + H+ [periplasm] → N-Acetyl-D-glucosamine(anhydrous)N-Acetylmuramic acid [cytosol] + H+ [cytosol]
   Genes: WP_026138426.1

6. N-Acetyl-D-glucosamine(anhydrous)N-Acetylmuramyl beta -1,4-N-acetylglucosaminidase
   N-Acetyl-D-glucosamine(anhydrous)N-Acetylmuramic acid + H2O → N-Acetyl-D-glucosamine + 1,6-anhydrous-N-Acetylmuramate  (cytosol)
   Genes: WP_017805114.1

7. N-acetylglucosamine kinase, EC 2.7.1.59
   N-Acetyl-D-glucosamine + ATP → N-Acetyl-D-glucosamine 6-phosphate + ADP + H+  (cytosol)
   Genes: WP_017805846.1

8. 1,6-anhydrous-N-Acetylmuramate kinase
   1,6-anhydrous-N-Acetylmuramate + ATP + H2O → N-acetylmuramate 6-phosphate + ADP + H+  (cytosol)
   Genes: WP_021724797.1

9. GlcNAc-anhMurNAc tripeptide transport in via proton symport (periplasm)
   N-Acetyl-D-glucosamine(anhydrous)N-Acetylmuramyl-tripeptide [periplasm] + H+ [periplasm] → N-Acetyl-D-glucosamine(anhydrous)N-Acetylmuramyl-tripeptide [cytosol] + H+ [cytosol]
   Genes: WP_026138426.1

10. N-Acetyl-D-glucosamine(anhydrous)N-Acetylmuramyl-tripeptide amidase
   N-Acetyl-D-glucosamine(anhydrous)N-Acetylmuramyl-tripeptide + H2O → L-alanine-D-glutamate-meso-2,6-diaminoheptanedioate + N-Acetyl-D-glucosamine(anhydrous)N-Acetylmuramic acid  (cytosol)
   Genes: WP_026138594.1

11. UDP-N-acetylmuramate:L-alanyl-gamma-D-glutamyl-meso-diaminopimelate ligase
   L-alanine-D-glutamate-meso-2,6-diaminoheptanedioate + ATP + UDP-N-acetylmuramate → ADP + H+ + Phosphate + UDP-N-acetylmuramoyl-L-alanyl-D-gamma-glutamyl-meso-2,6-diaminopimelate  (cytosol)
   Genes: WP_017806083.1

12. N-Acetyl-D-glucosamine(anhydrous)N-Acetylmuramyl-tripeptide beta -1,4-N-acetylglucosaminidase
   N-Acetyl-D-glucosamine(anhydrous)N-Acetylmuramyl-tripeptide + H2O → N-Acetyl-D-glucosamine + 1,6-anhydrous-N-Acetylmuramyl-tripeptide  (cytosol)
   Genes: WP_017805114.1

13. Anhydrous-N-Acetylmuramyl-tripeptide amidase
   1,6-anhydrous-N-Acetylmuramyl-tripeptide + H2O → L-alanine-D-glutamate-meso-2,6-diaminoheptanedioate + 1,6-anhydrous-N-Acetylmuramate  (cytosol)
   Genes: WP_026138594.1

14. N-Acetyl-D-glucosamine(anhydrous)N-Acetylmuramyl-tetrapeptide amidase (periplasm)
   N-Acetyl-D-glucosamine(anhydrous)N-Acetylmuramyl-tetrapeptide + H2O → L-alanine-D-glutamate-meso-2,6-diaminoheptanedioate-D-alanine + N-Acetyl-D-glucosamine(anhydrous)N-Acetylmuramic acid  (periplasm)
   Genes: WP_017805876.1

15. GlcNAc-anhMurNAc tetrapeptide transport in via proton symport (periplasm)
   N-Acetyl-D-glucosamine(anhydrous)N-Acetylmuramyl-tetrapeptide [periplasm] + H+ [periplasm] → N-Acetyl-D-glucosamine(anhydrous)N-Acetylmuramyl-tetrapeptide [cytosol] + H+ [cytosol]
   Genes: WP_026138426.1

16. N-Acetyl-D-glucosamine(anhydrous)N-Acetylmuramyl-tetrapeptide amidase
   N-Acetyl-D-glucosamine(anhydrous)N-Acetylmuramyl-tetrapeptide + H2O → L-alanine-D-glutamate-meso-2,6-diaminoheptanedioate-D-alanine + N-Acetyl-D-glucosamine(anhydrous)N-Acetylmuramic acid  (cytosol)
   Genes: WP_026138594.1

17. UDP-N-acetylmuramate:L-alanyl-gamma-D-glutamyl-meso-diaminopimelate-D-alanine ligase
   L-alanine-D-glutamate-meso-2,6-diaminoheptanedioate-D-alanine + ATP + UDP-N-acetylmuramate → ADP + H+ + Phosphate + UDP-N-acetylmuramoyl-L-alanyl-D-gamma-glutamyl-meso-2,6-diaminopimelate-D-alanine  (cytosol)
   Genes: WP_017806083.1

18. UDP-N-acetylmuramoyl-L-alanyl-D-gamma-glutamyl-meso-2,6-diaminopimelate-D-alanine L,D-carboxypeptidase
   H2O + UDP-N-acetylmuramoyl-L-alanyl-D-gamma-glutamyl-meso-2,6-diaminopimelate-D-alanine → D-Alanine + UDP-N-acetylmuramoyl-L-alanyl-D-gamma-glutamyl-meso-2,6-diaminopimelate  (cytosol)

19. N-Acetyl-D-glucosamine(anhydrous)N-Acetylmuramyl-tetrapeptide beta -1,4-N-acetylglucosaminidase
   N-Acetyl-D-glucosamine(anhydrous)N-Acetylmuramyl-tetrapeptide + H2O → N-Acetyl-D-glucosamine + 1,6-anhydrous-N-Acetylmuramyl-tetrapeptide  (cytosol)
   Genes: WP_017805114.1

20. Anhydrous-N-Acetylmuramyl-tetrapeptide amidase
   1,6-anhydrous-N-Acetylmuramyl-tetrapeptide + H2O → L-alanine-D-glutamate-meso-2,6-diaminoheptanedioate-D-alanine + 1,6-anhydrous-N-Acetylmuramate  (cytosol)
   Genes: WP_026138594.1

21. Murein D,D-endopeptidase (murein5px4p) (periplasm)
   H2O + Two disacharide linked murein units, pentapeptide crosslinked tetrapeptide (A2pm->D-ala) (middle of chain) → Two linked disacharide pentapeptide and tetrapeptide murein units (uncrosslinked, middle of chain)  (periplasm)
   Genes: WP_017805786.1

22. Murein D,D-endopeptidase (murein4px4px4p) (periplasm)
   H2O + Three disacharide linked murein units (tetrapeptide crosslinked tetrapeptide (A2pm->D-ala) & tetrapeptide corsslinked tetrapeptide (A2pm->D-ala)) (middle of chain) → Three disacharide linked murein units (tetrapeptide crosslinked tetrapeptide (A2pm->D-ala), one uncrosslinked tetrapaptide) (middle of chain)  (periplasm)
   Genes: WP_017805786.1

23. Murein lytic transglycosylase (murein4px4p4p) (periplasm)
   Three disacharide linked murein units (tetrapeptide crosslinked tetrapeptide (A2pm->D-ala), one uncrosslinked tetrapaptide) (middle of chain) → N-Acetyl-D-glucosamine(anhydrous)N-Acetylmuramyl-tetrapeptide + Two disacharide linked murein units, tetrapeptide corsslinked tetrapeptide (A2pm->D-ala) (middle of chain)  (periplasm)
   Genes: WP_017805893.1 or WP_017806285.1 or WP_021723798.1 or WP_026138517.1

24. Murein D,D-endopeptidase (murein4px4p) (periplasm)
   H2O + Two disacharide linked murein units, tetrapeptide corsslinked tetrapeptide (A2pm->D-ala) (middle of chain) → Two linked disacharide tetrapeptide murein units (uncrosslinked, middle of chain)  (periplasm)
   Genes: WP_017805786.1

25. Murein lytic transglycosylase (murein4p4p) (periplasm)
   Two linked disacharide tetrapeptide murein units (uncrosslinked, middle of chain) → 2 N-Acetyl-D-glucosamine(anhydrous)N-Acetylmuramyl-tetrapeptide  (periplasm)
   Genes: WP_017805893.1 or WP_017806285.1 or WP_021723798.1 or WP_026138517.1

26. Murein L,D-endopeptidase (murein5px3p) (periplasm)
   H2O + Two disacharide linked murein units, pentapeptide corsslinked tripeptide (A2pm->A2pm) (middle of chain) → Two linked disacharide pentapeptide and tripeptide murein units (uncrosslinked, middle of chain)  (periplasm)
   Genes: WP_017805068.1 or WP_017805694.1 or WP_017806371.1 or mepM [WP_017806964_1] or HBL79_RS01540 [WP_017807005_1]

27. Murein lytic transglycosylase (murein3p3p) (periplasm)
   Two linked disacharide tripeptide murein units (uncrosslinked, middle of chain) → 2 N-Acetyl-D-glucosamine(anhydrous)N-Acetylmuramyl-tripeptide  (periplasm)
   Genes: WP_017805893.1 or WP_017806285.1 or WP_021723798.1 or WP_026138517.1

Genes: WP_017805846.1, WP_026138594.1, WP_017805876.1, WP_017805114.1, WP_026138426.1, WP_021724797.1, WP_017806686.1, WP_017805786.1, WP_017805068.1, WP_017805694.1, WP_017806371.1, mepM, HBL79_RS01540, WP_017805893.1, WP_017806285.1, WP_021723798.1, WP_026138517.1, WP_017806083.1